# Peptidoglycan biosynthesis - Caldicellulosiruptor changbaiensis
KEGG pathway ccha00550
Organism: Caldicellulosiruptor changbaiensis (Prokaryotes > Bacteria > other Bacillota > Caldicellulosiruptor)
Projected from a reference pathway through KEGG orthologs, so not all of it need apply to this organism.
Class: Metabolism > Glycan biosynthesis and metabolism

Reactions
- UDP-N-acetyl-alpha-D-glucosamine => UDP-N-acetyl-3-(1-carboxyvinyl)-D-glucosamine. Phosphoenolpyruvate + UDP-N-acetyl-alpha-D-glucosamine <=> UDP-N-acetyl-3-(1-carboxyvinyl)-D-glucosamine + Orthophosphate (R00660, EC 2.5.1.7). Catalysed by UDP-N-acetylglucosamine 1-carboxyvinyltransferase: murA (ELD05_01925), ELD05_02955, murA (ELD05_10260).
- UDP-N-acetyl-3-(1-carboxyvinyl)-D-glucosamine => UDP-N-acetylmuramate. UDP-N-acetylmuramate + NAD+ <=> UDP-N-acetyl-3-(1-carboxyvinyl)-D-glucosamine + NADH + H+ (R03191, EC 1.3.1.98). Catalysed by UDP-N-acetylmuramate dehydrogenase: murB (ELD05_02730).
- UDP-N-acetylmuramate => UDP-N-acetylmuramoyl-L-alanine. ATP + UDP-N-acetylmuramate + L-Alanine <=> ADP + Orthophosphate + UDP-N-acetylmuramoyl-L-alanine (R03193, EC 6.3.2.8). Catalysed by UDP-N-acetylmuramate--alanine ligase: murC (ELD05_01580).
- UDP-N-acetylmuramoyl-L-alanine => UDP-N-acetylmuramoyl-L-alanyl-D-glutamate. ATP + UDP-N-acetylmuramoyl-L-alanine + D-Glutamate <=> ADP + Orthophosphate + UDP-N-acetylmuramoyl-L-alanyl-D-glutamate (R02783, EC 6.3.2.9). Catalysed by UDP-N-acetylmuramoylalanine--D-glutamate ligase: ELD05_10275.
- UDP-N-acetylmuramoyl-L-alanyl-gamma-D-glutamyl-L-lysine + D-Alanyl-D-alanine => UDPMurNAc(oyl-L-Ala-D-gamma-Glu-L-Lys-D-Ala-D-Ala). ATP + UDP-N-acetylmuramoyl-L-alanyl-gamma-D-glutamyl-L-lysine + D-Alanyl-D-alanine <=> ADP + Orthophosphate + UDPMurNAc(oyl-L-Ala-D-gamma-Glu-L-Lys-D-Ala-D-Ala) (R04573, EC 6.3.2.10). Catalysed by UDP-N-acetylmuramoyl-tripeptide--D-alanyl-D-alanine ligase: murF (ELD05_10285).
- UDPMurNAc(oyl-L-Ala-D-gamma-Glu-L-Lys-D-Ala-D-Ala) + di-trans,poly-cis-Undecaprenyl phosphate => MurAc(oyl-L-Ala-D-gamma-Glu-L-Lys-D-Ala-D-Ala)-diphospho-undecaprenol. UDPMurNAc(oyl-L-Ala-D-gamma-Glu-L-Lys-D-Ala-D-Ala) + di-trans,poly-cis-Undecaprenyl phosphate <=> UMP + MurAc(oyl-L-Ala-D-gamma-Glu-L-Lys-D-Ala-D-Ala)-diphospho-undecaprenol (R05629, EC 2.7.8.13). Catalysed by phospho-N-acetylmuramoyl-pentapeptide-transferase: ELD05_10280.
- MurAc(oyl-L-Ala-D-gamma-Glu-L-Lys-D-Ala-D-Ala)-diphospho-undecaprenol => Undecaprenyl-diphospho-N-acetylmuramoyl-(N-acetylglucosamine)-L-alanyl-gamma-D-glutamyl-L-lysyl-D-alanyl-D-alanine. MurAc(oyl-L-Ala-D-gamma-Glu-L-Lys-D-Ala-D-Ala)-diphospho-undecaprenol + UDP-N-acetyl-alpha-D-glucosamine <=> Undecaprenyl-diphospho-N-acetylmuramoyl-(N-acetylglucosamine)-L-alanyl-gamma-D-glutamyl-L-lysyl-D-alanyl-D-alanine + UDP (R05662, EC 2.4.1.227). Catalysed by UDP-N-acetylglucosamine--N-acetylmuramyl-(pentapeptide) pyrophosphoryl-undecaprenol N-acetylglucosamine transferase: murG (ELD05_10265).
- Undecaprenyl-diphospho-N-acetylmuramoyl-(N-acetylglucosamine)-L-alanyl-gamma-D-glutamyl-L-lysyl-D-alanyl-D-alanine => Undecaprenyl-diphospho-N-acetylmuramoyl-(N-acetylglucosamine)-L-alanyl-D-isoglutaminyl-L-lysyl-D-alanyl-D-alanine. ATP + Undecaprenyl-diphospho-N-acetylmuramoyl-(N-acetylglucosamine)-L-alanyl-gamma-D-glutamyl-L-lysyl-D-alanyl-D-alanine + Ammonia <=> ADP + Orthophosphate + Undecaprenyl-diphospho-N-acetylmuramoyl-(N-acetylglucosamine)-L-alanyl-D-isoglutaminyl-L-lysyl-D-alanyl-D-alanine (R05030, EC 6.3.5.13). Catalysed by lipid II isoglutaminyl synthase (glutamine-hydrolysing): ELD05_09120; lipid II isoglutaminyl synthase (glutamine-hydrolysing): ELD05_09125.
- UDP-N-acetylmuramoyl-L-alanyl-D-glutamate => UDP-N-acetylmuramoyl-L-alanyl-gamma-D-glutamyl-meso-2,6-diaminopimelate. ATP + UDP-N-acetylmuramoyl-L-alanyl-D-glutamate + meso-2,6-Diaminoheptanedioate <=> ADP + Orthophosphate + UDP-N-acetylmuramoyl-L-alanyl-gamma-D-glutamyl-meso-2,6-diaminopimelate (R02788, EC 6.3.2.13). Catalysed by UDP-N-acetylmuramoyl-L-alanyl-D-glutamate--2,6-diaminopimelate ligase: ELD05_10290.
- UDP-N-acetylmuramoyl-L-alanyl-gamma-D-glutamyl-meso-2,6-diaminopimelate + D-Alanyl-D-alanine => UDP-N-acetylmuramoyl-L-alanyl-D-glutamyl-6-carboxy-L-lysyl-D-alanyl-D-alanine. ATP + UDP-N-acetylmuramoyl-L-alanyl-gamma-D-glutamyl-meso-2,6-diaminopimelate + D-Alanyl-D-alanine <=> ADP + Orthophosphate + UDP-N-acetylmuramoyl-L-alanyl-D-glutamyl-6-carboxy-L-lysyl-D-alanyl-D-alanine (R04617, EC 6.3.2.10). Catalysed by UDP-N-acetylmuramoyl-tripeptide--D-alanyl-D-alanine ligase: murF.
- UDP-N-acetylmuramoyl-L-alanyl-D-glutamyl-6-carboxy-L-lysyl-D-alanyl-D-alanine + di-trans,poly-cis-Undecaprenyl phosphate => Undecaprenyl-diphospho-N-acetylmuramoyl-L-alanyl-D-glutamyl-meso-2,6-diaminopimeloyl-D-alanyl-D-alanine. UDP-N-acetylmuramoyl-L-alanyl-D-glutamyl-6-carboxy-L-lysyl-D-alanyl-D-alanine + di-trans,poly-cis-Undecaprenyl phosphate <=> UMP + Undecaprenyl-diphospho-N-acetylmuramoyl-L-alanyl-D-glutamyl-meso-2,6-diaminopimeloyl-D-alanyl-D-alanine (R05630, EC 2.7.8.13). Catalysed by phospho-N-acetylmuramoyl-pentapeptide-transferase: ELD05_10280.
- Undecaprenyl-diphospho-N-acetylmuramoyl-L-alanyl-D-glutamyl-meso-2,6-diaminopimeloyl-D-alanyl-D-alanine => Undecaprenyl-diphospho-N-acetylmuramoyl-(N-acetylglucosamine)-L-alanyl-D-glutamyl-meso-2,6-diaminopimeloyl-D-alanyl-D-alanine. Undecaprenyl-diphospho-N-acetylmuramoyl-L-alanyl-D-glutamyl-meso-2,6-diaminopimeloyl-D-alanyl-D-alanine + UDP-N-acetyl-alpha-D-glucosamine <=> Undecaprenyl-diphospho-N-acetylmuramoyl-(N-acetylglucosamine)-L-alanyl-D-glutamyl-meso-2,6-diaminopimeloyl-D-alanyl-D-alanine + UDP (R05032, EC 2.4.1.227). Catalysed by UDP-N-acetylglucosamine--N-acetylmuramyl-(pentapeptide) pyrophosphoryl-undecaprenol N-acetylglucosamine transferase: murG.
- UDP-N-acetyl-3-(1-carboxyvinyl)-D-glucosamine => UDP-N-acetylmuramate. UDP-N-acetylmuramate + NADP+ <=> UDP-N-acetyl-3-(1-carboxyvinyl)-D-glucosamine + NADPH + H+ (R03192, EC 1.3.1.98). Catalysed by UDP-N-acetylmuramate dehydrogenase: murB.
- D-Alanine <=> D-Alanyl-D-alanine. ATP + 2 D-Alanine <=> ADP + Orthophosphate + D-Alanyl-D-alanine (R01150, EC 6.3.2.4). Catalysed by D-alanine-D-alanine ligase: ELD05_03970.
- trans,trans-Farnesyl diphosphate => di-trans,poly-cis-Undecaprenyl diphosphate. trans,trans-Farnesyl diphosphate + 8 Isopentenyl diphosphate <=> di-trans,poly-cis-Undecaprenyl diphosphate + 8 Diphosphate (R06447, EC 2.5.1.31). Catalysed by undecaprenyl diphosphate synthase: ELD05_09260.
- di-trans,poly-cis-Undecaprenyl diphosphate => di-trans,poly-cis-Undecaprenyl phosphate. di-trans,poly-cis-Undecaprenyl diphosphate + H2O <=> di-trans,poly-cis-Undecaprenyl phosphate + Orthophosphate (R05627, EC 3.6.1.27). Catalysed by undecaprenyl-diphosphatase: uppP (ELD05_09360).

Other genes on the map
- ELD05_12580: PBP1A family penicillin-binding protein [K05366; EC 2.4.99.28, 3.4.16.4]
- ftsW (ELD05_10270): putative lipid II flippase FtsW [K03588; EC 2.4.99.28]
- rodA (ELD05_06935): rod shape-determining protein RodA [K05837; EC 2.4.99.28]
- mrdA (ELD05_06955): penicillin-binding protein 2 [K05515; EC 3.4.16.4]
- ELD05_10295: stage V sporulation protein
- (sporulation-specific: penicillin-binding protein)
- ELD05_07075: D-alanyl-D-alanine carboxypeptidase [K07258; EC 3.4.16.4]
- ELD05_07195: D-alanyl-D-alanine carboxypeptidase [K07258; EC 3.4.16.4]
- ELD05_07605: D-alanyl-D-alanine carboxypeptidase [K07258; EC 3.4.16.4]
